Pentose phosphate pathway in Nocardia otitidiscaviarum

Class: Carbohydrate degradation. Proteins placed by automatic annotation (unreviewed entries).

Sub-pathway: D-glyceraldehyde 3-phosphate and beta-D-fructose 6-phosphate from D-ribose 5-phosphate and D-xylulose 5-phosphate (non-oxidative stage)
Step 2 of 3: transaldolase (EC 2.2.1.2). Genes: tal (NCTC1934_04595, A0A378YWB9)
  D-sedoheptulose 7-phosphate + D-glyceraldehyde 3-phosphate = D-erythrose 4-phosphate + beta-D-fructose 6-phosphate [RHEA:17053]

Sub-pathway: D-ribulose 5-phosphate from D-glucose 6-phosphate (oxidative stage)
Step 1 of 3: glucose-6-phosphate dehydrogenase (NADP(+)) (EC 1.1.1.49); glucose-6-phosphate dehydrogenase [NAD(P)(+)] (EC 1.1.1.363). Genes: zwf (NCTC1934_04594, A0A378YV72)
  D-glucose 6-phosphate + NADP(+) = 6-phospho-D-glucono-1,5-lactone + NADPH + H(+) [RHEA:15841]
Step 2 of 3: 6-phosphogluconolactonase (EC 3.1.1.31). Genes: pgl (NCTC1934_04592, A0A378YV96)
  6-phospho-D-glucono-1,5-lactone + H2O = 6-phospho-D-gluconate + H(+) [RHEA:12556]
Step 3 of 3: phosphogluconate dehydrogenase (NADP(+)-dependent, decarboxylating) (EC 1.1.1.44). Genes: yqjI_3 (NCTC1934_04843, A0A379JFW0)
  6-phospho-D-gluconate + NADP(+) = D-ribulose 5-phosphate + CO2 + NADPH [RHEA:10116]
